# Protein modification > acetylation > NatB N-terminal acetylase complex > auxiliary component NAA25

Organism: Anthoceros agrestis
Source: MapMan bin assignment (PLAZA 5.0)

Genes assigned to this bin (1):
- AagrBONN_evm.TU.Sc2ySwM_228.3164

Identifier: 18.2.2.2
Parent bin: Protein modification > acetylation > NatB N-terminal acetylase complex
